EMBL GEMs Ruegeria halocynthiae MOLA R1 13b: Valine, leucine and isoleucine degradation
Organism: Ruegeria halocynthiae MOLA R1 13b
5 reactions and 3 genes.
The model file names no subsystems; reactions are grouped by the subsystem or pathway that their identifiers have in BiGG, VMH, KEGG or MetaCyc, so a group may be only a fragment of its pathway.

1. 3-hydroxyacyl-CoA dehydratase (3-hydroxyisobutyryl-CoA) (mitochondria) (ECOAH12), EC 4.2.1.17
   H2O + 2-Methylprop-2-enoyl-CoA => (S)-3-Hydroxyisobutyryl-CoA  (cytosol)

2. 2 Methylprop 2 enoyl CoA  2 Methylbut 2 enoyl CoA (ECOAH9ir), EC 4.2.1.17
   H2O + Trans-2-Methylbut-2-enoyl-CoA <=> (S)-3-Hydroxy-2-methylbutyryl-CoA  (cytosol)
   Genes: WP_037311946.1 or WP_037315195.1

3. 3 hydroxyacyl CoA dehydrogenase  2 Methylacetoacetyl CoA (HACD9), EC 1.1.1.35
   NAD+ + (S)-3-Hydroxy-2-methylbutyryl-CoA <=> H+ + NADH + 2-Methyl-3-acetoacetyl-CoA  (cytosol)

4. 2-Methylacetyl-CoA thiolase (MACCOAT), EC 2.3.1.9
   CoA + 2-Methyl-3-acetoacetyl-CoA => Acetyl-CoA + Propanoyl-CoA  (cytosol)
   Genes: WP_037316670.1

5. 2-oxoisovalerate dehydrogenase (acylating; 3-methyl-2-oxopentanoate) (OIVD3), EC 1.2.1.25
   (S)-3-Methyl-2-oxopentanoate + CoA + NAD+ => CO2 + NADH + 2-Methylbutanoyl-CoA  (cytosol)

Genes: WP_037311946.1, WP_037315195.1, WP_037316670.1